Valine, leucine, and isoleucine metabolism in Shewanella denitrificans OS217
Subsystem of EMBL GEMs Shewanella denitrificans OS217, a genome-scale metabolic model of Shewanella denitrificans OS217. It holds 20 reactions and 16 genes.
The model file names no subsystems; reactions are grouped by the subsystem or pathway that their identifiers have in BiGG, VMH, KEGG or MetaCyc, so a group may be only a fragment of its pathway.

- H2O + (S)-3-Hydroxyisobutyryl-CoA → CoA + H+ + 3-Hydroxy-2-methylpropanoate in the cytosol. 3-hydroxyisobutyryl-CoA hydrolase (EC 3.1.2.4), no gene assigned.
- NAD+ + 3-Hydroxy-2-methylpropanoate → H+ + NADH + (S)-Methylmalonate semialdehyde in the cytosol. 3-hydroxyisobutyrate dehydrogenase (EC 1.1.1.35), encoded by WP_041406216.1.
- H+ + 2 Pyruvate → (S)-2-Acetolactate + CO2 in the cytosol. Acetolactate synthase (EC 2.2.1.6), encoded by (WP_011496559.1 and WP_011496560.1) or (WP_011497830.1 and WP_011497831.1).
- (R)-2,3-Dihydroxy-3-methylbutanoate + NADP+ ⇌ (S)-2-Acetolactate + H+ + NADPH in the cytosol. Ketol-acid reductoisomerase (2,3-dihydroxy-3-methylbutanoate) (EC 1.1.1.86), encoded by WP_011497832.1.
- O2 + 2 Isobutyryl-CoA → 2 H2O + 2 2-Methylprop-2-enoyl-CoA in the cytosol. Acyl CoA dehydrogenase  isobutyryl CoA (EC 1.3.99.2), no gene assigned.
- (R)-2,3-Dihydroxy-3-methylbutanoate → 3-Methyl-2-oxobutanoate + H2O in the cytosol. Dihydroxy-acid dehydratase (2,3-dihydroxy-3-methylbutanoate) (EC 4.2.1.9), encoded by WP_011497024.1 or WP_011497829.1.
- 3-Methyl-2-oxobutanoate + Acetyl-CoA + H2O → 3-Carboxy-3-hydroxy-4-methylpentanoate + CoA + H+ in the cytosol. 2-isopropylmalate synthase (EC 2.3.3.13), encoded by WP_011494796.1.
- 2-Isopropylmaleate + H2O ⇌ 3-Carboxy-3-hydroxy-4-methylpentanoate in the cytosol. 2-isopropylmalate hydratase (EC 4.2.1.33), encoded by WP_011494798.1 and WP_011494799.1.
- H2O + NAD+ + L-Valine ⇌ 3-Methyl-2-oxobutanoate + H+ + NADH + Ammonium in the cytosol. Valine dehydrogenase (EC 1.4.1.23, 1.4.1.9), encoded by WP_011496264.1.
- 2-Oxoglutarate + L-Valine ⇌ 3-Methyl-2-oxobutanoate + L-Glutamate in the cytosol. Valine transaminase (EC 2.6.1.6), encoded by WP_011494752.1.
- 2-Oxoglutarate + L-Isoleucine ⇌ (S)-3-Methyl-2-oxopentanoate + L-Glutamate in the cytosol. Isoleucine transaminase (EC 2.6.1.42), encoded by WP_011494752.1.
- 2-Oxoglutarate + L-Leucine ⇌ 4-Methyl-2-oxopentanoate + L-Glutamate in the cytosol. Leucine transaminase (EC 2.6.1.67), encoded by WP_011494752.1.
- H2O + L-Leucine + NAD+ ⇌ 4-Methyl-2-oxopentanoate + H+ + NADH + Ammonium in the cytosol. L leucine dehydrogenase (EC 1.4.1.9), encoded by WP_011496264.1.
- 3-Carboxy-2-hydroxy-4-methylpentanoate + NAD+ → 3-Carboxy-4-methyl-2-oxopentanoate + H+ + NADH in the cytosol. 3-isopropylmalate dehydrogenase (EC 1.1.1.85), encoded by WP_011494797.1.
- 3-Carboxy-4-methyl-2-oxopentanoate + H+ → 4-Methyl-2-oxopentanoate + CO2 in the cytosol. 2-Oxo-4-methyl-3-carboxypentanoate decarboxylation (EC 1.1.1.85), encoded by WP_011494797.1 (can also be spontaneous).
- 3-Carboxy-2-hydroxy-4-methylpentanoate ⇌ 2-Isopropylmaleate + H2O in the cytosol. 3-isopropylmalate dehydratase (EC 4.2.1.33), encoded by WP_011494798.1 and WP_011494799.1.
- L-Threonine → 2-Oxobutanoate + Ammonium in the cytosol. L-threonine deaminase (EC 4.3.1.19), encoded by WP_011496385.1 or WP_011497828.1.
- 2-Oxobutanoate + H+ + Pyruvate → (S)-2-Aceto-2-hydroxybutanoate + CO2 in the cytosol. 2-aceto-2-hydroxybutanoate synthase (EC 2.2.1.6), encoded by (WP_011496559.1 and WP_011496560.1) or (WP_011497830.1 and WP_011497831.1).
- (S)-2-Aceto-2-hydroxybutanoate + H+ + NADPH ⇌ (R)-2,3-Dihydroxy-3-methylpentanoate + NADP+ in the cytosol. Ketol-acid reductoisomerase (2-Acetolactate) (EC 1.1.1.86), encoded by WP_011497832.1.
- (R)-2,3-Dihydroxy-3-methylpentanoate → (S)-3-Methyl-2-oxopentanoate + H2O in the cytosol. Dihydroxy-acid dehydratase (2,3-dihydroxy-3-methylpentanoate) (EC 4.2.1.9), encoded by WP_011497024.1 or WP_011497829.1.

Genes: WP_011496559.1, WP_011496560.1, WP_011497830.1, WP_011497831.1, WP_011497024.1, WP_011497829.1, WP_041406216.1, WP_011494752.1, WP_011494797.1, WP_011494798.1, WP_011494799.1, WP_011494796.1, WP_011497832.1, WP_011496264.1, WP_011496385.1, WP_011497828.1